Organism: Carica papaya
Source: MapMan bin assignment (PLAZA 5.0)

Subgroup 1 (1):
Cpa.g.sc27.104

Subgroup 2 (3):
Cpa.g.sc27.129, Cpa.g.sc34.91, Cpa.g.sc34.92

Subgroup 3 (1):
Cpa.g.sc37.37

MapMan bin: Cellular respiration > oxidative phosphorylation > alternative NAD(P)H dehydrogenase activities > type-II NAD(P)H dehydrogenase activities
Identifier: 2.4.2.1
Parent bin: Cellular respiration > oxidative phosphorylation > alternative NAD(P)H dehydrogenase activities
Child terms with annotated genes: Cellular respiration > oxidative phosphorylation > alternative NAD(P)H dehydrogenase activities > type-II NAD(P)H dehydrogenase activities > NAD(P)H dehydrogenase (NDA) (1); Cellular respiration > oxidative phosphorylation > alternative NAD(P)H dehydrogenase activities > type-II NAD(P)H dehydrogenase activities > NAD(P)H dehydrogenase (NDB) (3); Cellular respiration > oxidative phosphorylation > alternative NAD(P)H dehydrogenase activities > type-II NAD(P)H dehydrogenase activities > NAD(P)H dehydrogenase (NDC) (1)
